MapMan bin: Protein biosynthesis > ribosome biogenesis > large ribosomal subunit (LSU) > LSU processome > pre-60S ribosomal subunit nuclear assembly > assembly factor (EBP2)
Species: Physcomitrium patens
Database: MapMan bin assignment (MapMan store resource 542)
Identifier: 17.1.2.2.1.5
Parent bin: Protein biosynthesis > ribosome biogenesis > large ribosomal subunit (LSU) > LSU processome > pre-60S ribosomal subunit nuclear assembly

Genes assigned to this bin (1):
- pp3c6_25210v3.1
